UDP-N-acetyl-alpha-D-glucosamine biosynthesis in Hyphococcus luteus

Class: Nucleotide-sugar biosynthesis. Proteins placed by automatic annotation (unreviewed entries).

Sub-pathway: UDP-N-acetyl-alpha-D-glucosamine from N-acetyl-alpha-D-glucosamine 1-phosphate
Step 1 of 1: UDP-N-acetylglucosamine diphosphorylase (EC 2.7.7.23); glucosamine-1-phosphate N-acetyltransferase (EC 2.3.1.157). Genes: glmU (CW354_01950, A0A2S7KAW9)
  N-acetyl-alpha-D-glucosamine 1-phosphate + UTP + H(+) = UDP-N-acetyl-alpha-D-glucosamine + diphosphate [RHEA:13509]
  alpha-D-glucosamine 1-phosphate + acetyl-CoA = N-acetyl-alpha-D-glucosamine 1-phosphate + CoA + H(+) [RHEA:13725]
